# Nitrogen metabolism - Corynebacterium pseudotuberculosis Ft_2193/67
KEGG pathway cpsf00910
Organism: Corynebacterium pseudotuberculosis Ft_2193/67 (Prokaryotes > Bacteria > Actinomycetota > Corynebacterium)
Projected from a reference pathway through KEGG orthologs, so not all of it need apply to this organism.
Class: Metabolism > Energy metabolism

The biological process of the nitrogen cycle is a complex interplay among different microorganisms catalyzing different reactions, where nitrogen is found in various oxidation states ranging from +5 in nitrate to -3 in ammonia. The core nitrogen cycle involves four reduction pathways and two oxidation pathways. Nitrogen fixation is the process of reducing atmospheric molecular nitrogen to ammonia, a biologically useful reduced form incorporated into amino acids and other vital compounds. The ability of fixing atmospheric nitrogen by the nitrogenase enzyme complex is present in restricted prokaryotes (diazotrophs). The other reduction pathways are assimilatory nitrate reduction and dissimilatory nitrate reduction both for conversion to ammonia, and denitrification. Denitrification is a respiration in which nitrate or nitrite is reduced as a terminal electron acceptor under low oxygen or anoxic conditions, producing gaseous nitrogen compounds (N2, NO and N2O) to the atmosphere. The two oxidation pathways are nitrification and anaerobic ammonium oxidation (anammox). Nitrification is the oxidation of ammonia (NH3) with oxygen into nitrite followed by the oxidation of nitrite into nitrate. The first step is performed by ammonia-oxidizing microorganisms (e.g., Nitrosomonas and Nitrosococcus) and the second step by nitrite-oxidizing microorganisms (e.g., Nitrobacter). Anammox is a biochemical process of oxidizing ammonium (NH4+) into dinitrogen gas (N2) using nitrite as an electron acceptor. It occurs in the anammoxosome, a membrane bound compartment inside the cytoplasm, of anammox bacteria (e.g., Planctomycetes).

## Reactions
  Nitrite => Nitric oxide. Nitric oxide + H2O + Ferricytochrome c <=> Nitrite + Ferrocytochrome c + H+ (R00783, EC 1.7.2.1). Catalysed by nitrite reductase (NO-forming): CPTC_00082.
  Nitrite => Nitric oxide. Nitric oxide + H2O + Oxidized azurin <=> Nitrite + Reduced azurin + H+ (R00785, EC 1.7.2.1). Catalysed by nitrite reductase (NO-forming): CPTC_00082.
  Nitric oxide => Nitrous oxide. 2 Nitric oxide + 2 Ferrocytochrome c + 2 H+ <=> Nitrous oxide + 2 Ferricytochrome c + H2O (R00294, EC 1.7.2.5). Catalysed by nitric oxide reductase subunit B: CPTC_00540.
  Nitrite => Ammonia. Ammonia + 2 H2O + 6 Ferricytochrome c <=> Nitrite + 6 Ferrocytochrome c + 6 H+ (R05712, EC 1.7.2.2). Catalysed by nitrite reductase (cytochrome c-552): CPTC_00968.
  Ammonia => L-Glutamine. ATP + L-Glutamate + Ammonia <=> ADP + Orthophosphate + L-Glutamine (R00253, EC 6.3.1.2). Catalysed by glutamine synthetase: CPTC_02027, CPTC_02073.
  L-Glutamate <=> Ammonia. L-Glutamate + NADP+ + H2O <=> 2-Oxoglutarate + Ammonia + NADPH + H+ (R00248, EC 1.4.1.4). Catalysed by glutamate dehydrogenase (NADP+): CPTC_01919.
  CO2 => HCO3-. HCO3- + H+ <=> CO2 + H2O (R10092, EC 4.2.1.1). Catalysed by carbonic anhydrase: CPTC_00060, CPTC_01050.
  2-Nitropropane => Nitrite. Ethylnitronate + Oxygen + Reduced FMN <=> Acetaldehyde + Nitrite + FMN + H2O (R00025, EC 1.13.12.16). Catalysed by nitronate monooxygenase: CPTC_01244.
